Organism: Cupriavidus pauculus. Proteins placed by automatic annotation (unreviewed entries).

Sub-pathway: L-glutamate from L-proline
Step 2 of 2: L-glutamate gamma-semialdehyde dehydrogenase (EC 1.2.1.88). Genes: pruA (CYJ10_15080, A0A2N5CBV2)
  L-glutamate 5-semialdehyde + NAD(+) + H2O = L-glutamate + NADH + 2 H(+) [RHEA:30235]
Step 2 of 2: L-glutamate gamma-semialdehyde dehydrogenase (EC 1.2.1.88); proline dehydrogenase (EC 1.5.5.2). Genes: putA (CYJ10_00430, A0A2N5CHY1), EHF44_06005 (A0A3G8GY06), putA (FOB72_15285, A0A5P2H852)
  L-glutamate 5-semialdehyde + NAD(+) + H2O = L-glutamate + NADH + 2 H(+) [RHEA:30235]
  L-proline + a quinone = (S)-1-pyrroline-5-carboxylate + a quinol + H(+) [RHEA:23784]

Pathway: L-proline degradation into L-glutamate (amino-acid degradation) in Cupriavidus pauculus.
